Organism: Leersia perrieri. Proteins placed by automatic annotation (unreviewed entries).

Sub-pathway: malonyl-CoA from acetyl-CoA
Step 1 of 1: biotin carboxylase (EC 6.3.4.14); acetyl-CoA carboxylase (EC 6.4.1.2). Genes: LPERR05G08230 (A0A0D9WEQ7), LPERR10G05000 (A0A0D9XIX4)
  N(6)-biotinyl-L-lysyl-[protein] + hydrogencarbonate + ATP = N(6)-carboxybiotinyl-L-lysyl-[protein] + ADP + phosphate + H(+) [RHEA:13501]
  hydrogencarbonate + acetyl-CoA + ATP = malonyl-CoA + ADP + phosphate + H(+) [RHEA:11308]

Pathway: malonyl-CoA biosynthesis (lipid metabolism) in Leersia perrieri.
